# Plp2
Organism: Mus musculus (translated from human by orthology)
Evidence: text mining, prediction, high-throughput screens or automatic expansion of pathway diagrams; not curated as such by hand
Identifier: Q9R1Q7
Protein name: Proteolipid protein 2

Text-mined or predicted regulation:
Transcription factors without a cited paper, each regulates transcription of Plp2: Fos, Tfap2c [PAZAR, DoRothEA confidence D]